A KEGG organism pathway
Organism: Microcystis viridis (Prokaryotes > Bacteria > Cyanobacteriota > Microcystis)
Derived from the reference map by orthology, which does not show that the pathway is active here.

[Reactions]
- 3-Amino-2-oxopropyl phosphate => Pyridoxine phosphate. 3-Amino-2-oxopropyl phosphate + 1-Deoxy-D-xylulose 5-phosphate <=> Pyridoxine phosphate + Orthophosphate + 2 H2O (R05838, EC 2.6.99.2). Catalysed by pyridoxine 5-phosphate synthase: pdxJ (myaer102_00960).
- Pyridoxine phosphate => Pyridoxal phosphate. Pyridoxine phosphate + Oxygen <=> Hydrogen peroxide + Pyridoxal phosphate (R00278, EC 1.4.3.5). Catalysed by pyridoxamine 5'-phosphate oxidase: pdxH (myaer102_29980).
- O-Phospho-4-hydroxy-L-threonine => 4-Hydroxy-L-threonine. O-Phospho-4-hydroxy-L-threonine + H2O <=> 4-Hydroxy-L-threonine + Orthophosphate (R05086, EC 4.2.3.1). Catalysed by threonine synthase: myaer102_50500, thrC (myaer102_31640).
- Pyridoxine <=> Pyridoxal. Pyridoxine + NADP+ <=> Pyridoxal + NADPH + H+ (R01708, EC 1.1.1.65). Catalysed by pyridoxine 4-dehydrogenase: tas (myaer102_12190).
- Pyridoxine <=> Pyridoxal. Pyridoxine + Oxygen <=> Pyridoxal + Hydrogen peroxide (R01711, EC 1.4.3.5). Catalysed by pyridoxamine 5'-phosphate oxidase: pdxH.
- Pyridoxamine phosphate => Pyridoxal phosphate. Pyridoxamine phosphate + H2O + Oxygen <=> Pyridoxal phosphate + Ammonia + Hydrogen peroxide (R00277, EC 1.4.3.5). Catalysed by pyridoxamine 5'-phosphate oxidase: pdxH.
- Pyridoxamine <=> Pyridoxal. Pyridoxamine + H2O + Oxygen <=> Pyridoxal + Ammonia + Hydrogen peroxide (R01710, EC 1.4.3.5). Catalysed by pyridoxamine 5'-phosphate oxidase: pdxH.

This pathway is Vitamin B6 metabolism - Microcystis viridis.
KEGG pathway mvz00750
Class: Metabolism > Metabolism of cofactors and vitamins
